Organism: Lactuca sativa
Source: MapMan bin assignment (PLAZA 5.0)

Component PIG-A (1):
Lsat_1_v5_gn_1_77661

Component PIG-C (2):
Lsat_1_v5_gn_2_60361, Lsat_1_v5_gn_5_184141

Component PIG-H (1):
Lsat_1_v5_gn_7_41980

Component PIG-P (2):
Lsat_1_v5_gn_4_36140, Lsat_1_v5_gn_3_35920

Component PIG-Q (1):
Lsat_1_v5_gn_3_23040

Component PIG-Y (1):
Lsat_1_v5_gn_8_56740

MapMan bin: Protein modification > lipidation > glycophosphatidylinositol (GPI) anchor addition > GPI pre-assembly > GPI N-acetylglucosamine transferase complex
Identifier: 18.3.4.1.1
Parent bin: Protein modification > lipidation > glycophosphatidylinositol (GPI) anchor addition > GPI pre-assembly
Child terms with annotated genes: Protein modification > lipidation > glycophosphatidylinositol (GPI) anchor addition > GPI pre-assembly > GPI N-acetylglucosamine transferase complex > component PIG-A (1); Protein modification > lipidation > glycophosphatidylinositol (GPI) anchor addition > GPI pre-assembly > GPI N-acetylglucosamine transferase complex > component PIG-C (2); Protein modification > lipidation > glycophosphatidylinositol (GPI) anchor addition > GPI pre-assembly > GPI N-acetylglucosamine transferase complex > component PIG-H (1); Protein modification > lipidation > glycophosphatidylinositol (GPI) anchor addition > GPI pre-assembly > GPI N-acetylglucosamine transferase complex > component PIG-P (2); Protein modification > lipidation > glycophosphatidylinositol (GPI) anchor addition > GPI pre-assembly > GPI N-acetylglucosamine transferase complex > component PIG-Q (1); Protein modification > lipidation > glycophosphatidylinositol (GPI) anchor addition > GPI pre-assembly > GPI N-acetylglucosamine transferase complex > component PIG-Y (1)
